Organism: Zea mays
Source: MapMan bin assignment (MapMan store resource 537)

Genes assigned to this bin (6):
- LOC100193992 (uncharacterized LOC100193992)
- LOC100282251 (uncharacterized LOC100282251)
- LOC100284170 (charged multivesicular body protein 2a)
- LOC100284688 (charged multivesicular body protein 2a)
- LOC103647208 (vacuolar protein sorting-associated protein 2 homolog 1-like)
- Zm00001d028738

MapMan bin: Vesicle trafficking > endocytic trafficking > ESCRT-mediated sorting > ESCRT-III complex > component VPS2/CHMP2
Identifier: 22.3.1.3.3
Parent bin: Vesicle trafficking > endocytic trafficking > ESCRT-mediated sorting > ESCRT-III complex
